Isopentenyl diphosphate biosynthesis via DXP pathway in Rhizorhabdus histidinilytica

Class: Isoprenoid biosynthesis. Proteins placed by automatic annotation (unreviewed entries).

Sub-pathway: isopentenyl diphosphate from 1-deoxy-D-xylulose 5-phosphate
Step 1 of 6: 1-deoxy-D-xylulose-5-phosphate reductoisomerase (EC 1.1.1.267). Genes: dxr (SAMN06295920_101737, A0A1T5A980)
  2-C-methyl-D-erythritol 4-phosphate + NADP(+) = 1-deoxy-D-xylulose 5-phosphate + NADPH + H(+) [RHEA:13717]
Step 3 of 6: 4-(cytidine 5'-diphospho)-2-C-methyl-D-erythritol kinase (EC 2.7.1.148). Genes: ispE (SAMN06295920_102561, A0A1T5B7P1)
  4-CDP-2-C-methyl-D-erythritol + ATP = 4-CDP-2-C-methyl-D-erythritol 2-phosphate + ADP + H(+) [RHEA:18437]
Step 4 of 6: 2-C-methyl-D-erythritol 2,4-cyclodiphosphate synthase (EC 4.6.1.12); 2-C-methyl-D-erythritol 4-phosphate cytidylyltransferase (EC 2.7.7.60). Genes: ispDF (SAMN06295920_101508, A0A1T5A2E7)
  4-CDP-2-C-methyl-D-erythritol 2-phosphate = 2-C-methyl-D-erythritol 2,4-cyclic diphosphate + CMP [RHEA:23864]
  2-C-methyl-D-erythritol 4-phosphate + CTP + H(+) = 4-CDP-2-C-methyl-D-erythritol + diphosphate [RHEA:13429]
Step 5 of 6: (E)-4-hydroxy-3-methylbut-2-enyl-diphosphate synthase (flavodoxin) (EC 1.17.7.3). Genes: ispG (SAMN06295920_11198, A0A1T5FZY9)
  (2E)-4-hydroxy-3-methylbut-2-enyl diphosphate + oxidized [flavodoxin] + H2O + 2 H(+) = 2-C-methyl-D-erythritol 2,4-cyclic diphosphate + reduced [flavodoxin] [RHEA:43604]
Step 6 of 6: 4-hydroxy-3-methylbut-2-enyl diphosphate reductase (EC 1.17.7.4). Genes: ispH (SAMN06295920_105200, A0A1T5DI01)
  isopentenyl diphosphate + 2 oxidized [2Fe-2S]-[ferredoxin] + H2O = (2E)-4-hydroxy-3-methylbut-2-enyl diphosphate + 2 reduced [2Fe-2S]-[ferredoxin] + 2 H(+) [RHEA:24488]
  dimethylallyl diphosphate + 2 oxidized [2Fe-2S]-[ferredoxin] + H2O = (2E)-4-hydroxy-3-methylbut-2-enyl diphosphate + 2 reduced [2Fe-2S]-[ferredoxin] + 2 H(+) [RHEA:24825]
